Tricarboxylic acid cycle in Microbacterium mitrae

Class: Carbohydrate metabolism. Proteins placed by automatic annotation (unreviewed entries).

Sub-pathway: succinyl-CoA from 2-oxoglutarate (dehydrogenase route)
Step 1 of 1: dihydrolipoyllysine-residue succinyltransferase (EC 2.3.1.61); oxoglutarate dehydrogenase (succinyl-transferring) (EC 1.2.4.2). Genes: FVP60_07545 (A0A5C8HMN6)
  N(6)-[(R)-dihydrolipoyl]-L-lysyl-[protein] + succinyl-CoA = N(6)-[(R)-S(8)-succinyldihydrolipoyl]-L-lysyl-[protein] + CoA [RHEA:15213]
  N(6)-[(R)-lipoyl]-L-lysyl-[protein] + 2-oxoglutarate + H(+) = N(6)-[(R)-S(8)-succinyldihydrolipoyl]-L-lysyl-[protein] + CO2 [RHEA:12188]

Sub-pathway: succinate from succinyl-CoA (ligase route)
Step 1 of 1: succinate--CoA ligase (ADP-forming) (EC 6.2.1.5); succinate--CoA ligase (GDP-forming) (EC 6.2.1.4). Genes: sucC (FVP60_04390, A0A5C8HQB9), sucD (FVP60_04385, A0A5C8HT13)
  succinate + ATP + CoA = succinyl-CoA + ADP + phosphate [RHEA:17661]
  GTP + succinate + CoA = succinyl-CoA + GDP + phosphate [RHEA:22120]

Sub-pathway: fumarate from succinate (eukaryal route)
Step 1 of 1: succinate dehydrogenase (EC 1.3.5.1). Genes: FVP60_04045 (A0A5C8HQ57)
  a quinone + succinate = fumarate + a quinol [RHEA:40523]

Sub-pathway: (S)-malate from fumarate
Step 1 of 1: fumarate hydratase (EC 4.2.1.2). Genes: fumC (FVP60_03225, A0A5C8HPD6)
  (S)-malate = fumarate + H2O [RHEA:12460]

Sub-pathway: oxaloacetate from (S)-malate (quinone route)
Step 1 of 1: malate dehydrogenase (quinone) (EC 1.1.5.4). Genes: mqo (FVP60_12260, A0A5C8HMY3)
  (S)-malate + a quinone = a quinol + oxaloacetate [RHEA:46012]

Sub-pathway: isocitrate from oxaloacetate
Step 1 of 2: citrate synthase (unknown stereospecificity) (EC 2.3.3.16); citrate (Si)-synthase (EC 2.3.3.1). Genes: FVP60_02865 (A0A5C8HPK5), FVP60_06135 (A0A5C8HTW3)
  oxaloacetate + acetyl-CoA + H2O = citrate + CoA + H(+) [RHEA:16845]
Step 2 of 2: aconitate hydratase (EC 4.2.1.3). Genes: FVP60_00215 (A0A5C8HQ70)
  citrate = D-threo-isocitrate [RHEA:10336]
